Organism: Pseudomonas savastanoi pv. phaseolicola 1448A. Proteins placed by automatic annotation (unreviewed entries).

Other members. Genes: ubiK (PSPPH_4999, Q48C10), ubiJ (PSPPH_0371, Q48PJ5), PSPPH_0308 (Q48PQ7), ubiH (PSPPH_0307, Q48PQ8)

Pathway: ubiquinone biosynthesis (cofactor biosynthesis) in Pseudomonas savastanoi pv. phaseolicola 1448A.
